One subsystem of EMBL GEMs Skermania piniformis NBRC 15059, a genome-scale metabolic model of Skermania piniformis NBRC 15059: 4 reactions and 4 genes.
The model file names no subsystems; reactions are grouped by the subsystem or pathway that their identifiers have in BiGG, VMH, KEGG or MetaCyc, so a group may be only a fragment of its pathway.

- H2O + 2-Methylprop-2-enoyl-CoA → (S)-3-Hydroxyisobutyryl-CoA in the cytosol. 3-hydroxyacyl-CoA dehydratase (3-hydroxyisobutyryl-CoA) (mitochondria) (EC 4.2.1.17), no gene assigned.
- H2O + Trans-2-Methylbut-2-enoyl-CoA ⇌ (S)-3-Hydroxy-2-methylbutyryl-CoA in the cytosol. 2 Methylprop 2 enoyl CoA  2 Methylbut 2 enoyl CoA (EC 4.2.1.17), encoded by WP_066467461.1 or WP_066468003.1.
- NAD+ + (S)-3-Hydroxy-2-methylbutyryl-CoA ⇌ H+ + NADH + 2-Methyl-3-acetoacetyl-CoA in the cytosol. 3 hydroxyacyl CoA dehydrogenase  2 Methylacetoacetyl CoA (EC 1.1.1.35), no gene assigned.
- CoA + 2-Methyl-3-acetoacetyl-CoA → Acetyl-CoA + Propanoyl-CoA in the cytosol. 2-Methylacetyl-CoA thiolase (EC 2.3.1.9), encoded by WP_066470219.1 or WP_066472839.1.

Subsystem: Valine, leucine and isoleucine degradation